Organism: Citrus sinensis. Proteins placed by automatic annotation (unreviewed entries).

Sub-pathway: L-valine from pyruvate
Step 1 of 4: acetolactate synthase (EC 2.2.1.6). Genes: CISIN_1g040733mg (A0A067DPR3), CISIN_1g048725mg (A0A067E0B2), CISIN_1g0114912mg (A0A067GP57)
  2 pyruvate + H(+) = (2S)-2-acetolactate + CO2 [RHEA:25249]
Step 2 of 4: ketol-acid reductoisomerase (NADP(+)) (EC 1.1.1.86); ketol-acid reductoisomerase [NAD(P)(+)] (EC 1.1.1.383). Genes: CISIN_1g007951mg (A0A067EH80)
  (2R)-2,3-dihydroxy-3-methylbutanoate + NADP(+) = (2S)-2-acetolactate + NADPH + H(+) [RHEA:22068]
  (2R,3R)-2,3-dihydroxy-3-methylpentanoate + NADP(+) = (S)-2-ethyl-2-hydroxy-3-oxobutanoate + NADPH + H(+) [RHEA:13493]
Step 3 of 4: dihydroxy-acid dehydratase (EC 4.2.1.9). Genes: CISIN_1g007192mg (A0A067DKU2)
  (2R,3R)-2,3-dihydroxy-3-methylpentanoate = (S)-3-methyl-2-oxopentanoate + H2O [RHEA:27694]
  (2R)-2,3-dihydroxy-3-methylbutanoate = 3-methyl-2-oxobutanoate + H2O [RHEA:24809]

Not placed at a step:
Other members. Genes: CISIN_1g015044mg (A0A067DE47), CISIN_1g047033mg (A0A067E5E7), CISIN_1g007951mg (A0A067EKV4), CISIN_1g0181982mg (A0A067EWV7), CISIN_1g0414212mg (A0A067F832), CISIN_1g014834mg (A0A067FPT2), CISIN_1g0114911mg (A0A067GBY6)

Pathway: L-valine biosynthesis (amino-acid biosynthesis) in Citrus sinensis.
